L-methionine biosynthesis via salvage pathway in Cellulomonas cellasea

Class: Amino-acid biosynthesis. Proteins placed by automatic annotation (unreviewed entries).

Other members. Genes: CCE01nite_24550 (A0A4Y3KYR0)
